Formaldehyde degradation in Acetomicrobium thermoterrenum DSM 13490

Class: One-carbon metabolism. Proteins placed by automatic annotation (unreviewed entries).

Sub-pathway: formate from formaldehyde (H(4)MPT route)
Step 3 of 5: methenyltetrahydromethanopterin cyclohydrolase (EC 3.5.4.27). Genes: mch (SAMN03080603_01718, A0A1H3H281)
  5,10-methenyl-5,6,7,8-tetrahydromethanopterin + H2O = N(5)-formyl-5,6,7,8-tetrahydromethanopterin + H(+) [RHEA:19053]
Step 4 of 5: formylmethanofuran--tetrahydromethanopterin N-formyltransferase (EC 2.3.1.101). Genes: ffsA (SAMN03080603_01720, A0A1H3H069)
  N-formylmethanofuran + 5,6,7,8-tetrahydromethanopterin + H(+) = N(5)-formyl-5,6,7,8-tetrahydromethanopterin + methanofuran [RHEA:18061]
